Organism: Acer yangbiense. Proteins placed by automatic annotation (unreviewed entries).

Sub-pathway: myo-inositol from D-glucose 6-phosphate
Step 1 of 2: inositol-3-phosphate synthase (EC 5.5.1.4). Genes: EZV62_015210 (A0A5C7HU46)
  D-glucose 6-phosphate = 1D-myo-inositol 3-phosphate [RHEA:10716]
Step 2 of 2: inositol-phosphate phosphatase (EC 3.1.3.25). Genes: EZV62_027610 (A0A5C7GW53), EZV62_006687 (A0A5C7I9Q0), EZV62_004669 (A0A5C7ILJ9)
  a myo-inositol phosphate + H2O = myo-inositol + phosphate [RHEA:24056]

Pathway: myo-inositol biosynthesis (polyol metabolism) in Acer yangbiense.
